Glycine, serine and threonine metabolism - Tepidimonas taiwanensis
KEGG pathway ttw00260
Organism: Tepidimonas taiwanensis (Prokaryotes > Bacteria > Betaproteobacteria > Tepidimonas)
Genes are placed on KEGG's reference pathway by orthology. The organism may not use every step.
Class: Metabolism > Amino acid metabolism

[Threonine biosynthesis, aspartate => homoserine => threonine (module M00018, complete in this genome)]
(1) L-Aspartate => 4-Phospho-L-aspartate. ATP + L-Aspartate <=> ADP + 4-Phospho-L-aspartate (R00480, EC 2.7.2.4). Catalysed by aspartate kinase: LCC91_02165.
(2) 4-Phospho-L-aspartate => L-Aspartate 4-semialdehyde. L-Aspartate 4-semialdehyde + Orthophosphate + NADP+ <=> 4-Phospho-L-aspartate + NADPH + H+ (R02291, EC 1.2.1.11). Catalysed by aspartate-semialdehyde dehydrogenase: asd (LCC91_09705).
(3) L-Aspartate 4-semialdehyde <=> L-Homoserine. L-Homoserine + NAD+ <=> L-Aspartate 4-semialdehyde + NADH + H+ (R01773, EC 1.1.1.3). Catalysed by homoserine dehydrogenase: LCC91_03840. Alternatively: L-Homoserine + NADP+ <=> L-Aspartate 4-semialdehyde + NADPH + H+ (R01775, EC 1.1.1.3). Catalysed by homoserine dehydrogenase: LCC91_03840.
(4) L-Homoserine => O-Phospho-L-homoserine. ATP + L-Homoserine <=> ADP + O-Phospho-L-homoserine (R01771, EC 2.7.1.39). Catalysed by homoserine kinase type II: LCC91_06350.
(5) O-Phospho-L-homoserine => L-Threonine. O-Phospho-L-homoserine + H2O <=> L-Threonine + Orthophosphate (R01466, EC 4.2.3.1). Catalysed by threonine synthase: thrC (LCC91_03845).

[Serine biosynthesis, glycerate-3P => serine (module M00020, complete in this genome)]
(1) 3-Phospho-D-glycerate <=> 3-Phosphonooxypyruvate. 3-Phospho-D-glycerate + NAD+ <=> 3-Phosphonooxypyruvate + NADH + H+ (R01513, EC 1.1.1.95). Catalysed by D-3-phosphoglycerate dehydrogenase / 2-oxoglutarate reductase: LCC91_05660.
(2) 3-Phosphonooxypyruvate <=> O-Phospho-L-serine. O-Phospho-L-serine + 2-Oxoglutarate <=> 3-Phosphonooxypyruvate + L-Glutamate (R04173, EC 2.6.1.52). Catalysed by phosphoserine aminotransferase: serC (LCC91_02685).
(3) O-Phospho-L-serine => L-Serine. O-Phospho-L-serine + H2O <=> L-Serine + Orthophosphate (R00582, EC 3.1.3.3). Catalysed by phosphoserine phosphatase: serB (LCC91_04410).

[Glycine cleavage system (module M00621, complete in this genome)]
(1) Glycine + Lipoylprotein <=> [Protein]-S8-aminomethyldihydrolipoyllysine + CO2 (R03425, EC 1.4.4.2). Catalysed by glycine cleavage system P protein (glycine dehydrogenase): gcvP (LCC91_06965).
(2) [Protein]-S8-aminomethyldihydrolipoyllysine + Tetrahydrofolate <=> Dihydrolipoylprotein + 5,10-Methylenetetrahydrofolate + Ammonia (R04125, EC 2.1.2.10). Catalysed by glycine cleavage system T protein (aminomethyltransferase): gcvT (LCC91_06955).
(3) Dihydrolipoylprotein => Lipoylprotein. Dihydrolipoylprotein + NAD+ <=> Lipoylprotein + NADH + H+ (R03815, EC 1.8.1.4). Catalysed by dihydrolipoyl dehydrogenase: lpdA (LCC91_05400), lpdA (LCC91_05740).
(4) From the substrate of step 2: Glycine + Tetrahydrofolate => Ammonia + 5,10-Methylenetetrahydrofolate. Glycine + Tetrahydrofolate + NAD+ <=> 5,10-Methylenetetrahydrofolate + Ammonia + CO2 + NADH + H+ (R01221, EC 1.4.1.27). Catalysed by glycine cleavage system P protein (glycine dehydrogenase): gcvP; dihydrolipoyl dehydrogenase: lpdA; glycine cleavage system T protein (aminomethyltransferase): gcvT; glycine cleavage system H protein: gcvH (LCC91_06960).

[Further reactions]
  Glycine <=> L-Serine. 5,10-Methylenetetrahydrofolate + Glycine + H2O <=> Tetrahydrofolate + L-Serine (R00945, EC 2.1.2.1). Catalysed by glycine hydroxymethyltransferase: LCC91_08550.
  L-Serine => Pyruvate. L-Serine <=> Pyruvate + Ammonia (R00220, EC 4.3.1.19). Catalysed by threonine dehydratase: ilvA (LCC91_09355), LCC91_13710.
  L-Threonine => 2-Oxobutanoate. L-Threonine <=> 2-Oxobutanoate + Ammonia (R00996, EC 4.3.1.19). Catalysed by threonine dehydratase: ilvA, LCC91_13710.
  L-Serine => Phosphatidylserine. CDP-diacylglycerol + L-Serine <=> CMP + Phosphatidylserine (R01800, EC 2.7.8.8). Catalysed by CDP-diacylglycerol---serine O-phosphatidyltransferase: pssA (LCC91_04310).
  L-Serine => L-Tryptophan. L-Serine + Indoleglycerol phosphate <=> L-Tryptophan + D-Glyceraldehyde 3-phosphate + H2O (R02722, EC 4.2.1.20). Catalysed by tryptophan synthase alpha chain: trpA (LCC91_09730); tryptophan synthase beta chain: trpB (LCC91_09725); tryptophan synthase beta chain: LCC91_04405.
  D-Glycerate <=> Hydroxypyruvate. D-Glycerate + NAD+ <=> Hydroxypyruvate + NADH + H+ (R01388, EC 1.1.1.81). Catalysed by glyoxylate/hydroxypyruvate/2-ketogluconate reductase: LCC91_03085; glyoxylate/hydroxypyruvate reductase: LCC91_00905.
  D-Glycerate <=> Hydroxypyruvate. D-Glycerate + NADP+ <=> Hydroxypyruvate + NADPH + H+ (R01392, EC 1.1.1.79, 1.1.1.81). Catalysed by glyoxylate/hydroxypyruvate/2-ketogluconate reductase: LCC91_03085; glyoxylate/hydroxypyruvate reductase: LCC91_00905.
  D-Glycerate => 2-Phospho-D-glycerate. D-Glycerate + ATP <=> 2-Phospho-D-glycerate + ADP (R08572, EC 2.7.1.165). Catalysed by glycerate 2-kinase: LCC91_01835.
  2-Phospho-D-glycerate <=> 3-Phospho-D-glycerate (R01518, EC 5.4.2.11). Catalysed by 2,3-bisphosphoglycerate-dependent phosphoglycerate mutase: gpmA (LCC91_07200); 2,3-bisphosphoglycerate-dependent phosphoglycerate mutase: LCC91_10580.

[Modules complete in this genome]
  Serine biosynthesis, glycerate-3P => serine (M00020)
  Threonine biosynthesis, aspartate => homoserine => threonine (M00018)
  Glycine cleavage system (M00621)
